Hydrogen sulfide biosynthesis in Desulfobulbus propionicus DSM 2032

Class: Sulfur metabolism. Proteins placed by automatic annotation (unreviewed entries).

Sub-pathway: sulfite from sulfate
Step 2 of 3: adenylyl-sulfate kinase (EC 2.7.1.25). Genes: cysC (Despr_2258, A0A7U4DPW9)
  adenosine 5'-phosphosulfate + ATP = 3'-phosphoadenylyl sulfate + ADP + H(+) [RHEA:24152]
